L-threonine biosynthesis in Roseivivax halodurans JCM 10272

Class: Amino-acid biosynthesis. Proteins placed by automatic annotation (unreviewed entries).

Sub-pathway: L-threonine from L-aspartate
Step 1 of 5: aspartate kinase (EC 2.7.2.4). Genes: OCH239_02500 (X7EF32)
  L-aspartate + ATP = 4-phospho-L-aspartate + ADP [RHEA:23776]
Step 2 of 5: aspartate-semialdehyde dehydrogenase (EC 1.2.1.11). Genes: asd (OCH239_06825, X7ECU5)
  L-aspartate 4-semialdehyde + phosphate + NADP(+) = 4-phospho-L-aspartate + NADPH + H(+) [RHEA:24284]
Step 5 of 5: threonine synthase (EC 4.2.3.1). Genes: OCH239_07970 (X7EJJ5)
  O-phospho-L-homoserine + H2O = L-threonine + phosphate [RHEA:10840]

Not placed at a step:
Other members. Genes: OCH239_13585 (X7ECW2)
